GMP biosynthesis in Alkalicoccobacillus porphyridii

Class: Purine metabolism. Proteins placed by automatic annotation (unreviewed entries).

Sub-pathway: GMP from XMP (L-Gln route)
Step 1 of 1: GMP synthase (glutamine-hydrolyzing) (EC 6.3.5.2). Genes: guaA (FN960_20135, A0A553ZT73)
  XMP + L-glutamine + ATP + H2O = GMP + L-glutamate + AMP + diphosphate + 2 H(+) [RHEA:11680]
